Transport reactions in Haemonchus contortus (part 5 of 15)
Subsystem of Haecon_GEMv03_fromWorm (haecon-GEM), a genome-scale metabolic model of Haemonchus contortus. It holds 3365 reactions and 250 genes.

- isoleucine [cytosol] + Na+ [extracellular] + tyrosine [extracellular] -> isoleucine [extracellular] + Na+ [cytosol] + tyrosine [cytosol]. MAR05706, encoded by V3C99_007156. PMID 14770309, 14770310.
- isoleucine [extracellular] + Na+ [extracellular] + tyrosine [cytosol] -> isoleucine [cytosol] + Na+ [cytosol] + tyrosine [extracellular]. MAR05819, encoded by V3C99_007156. PMID 14770309, 14770310.
- isoleucine [cytosol] + leucine [extracellular] + Na+ [extracellular] -> isoleucine [extracellular] + leucine [cytosol] + Na+ [cytosol]. MAR05736, encoded by V3C99_007156. PMID 14770309, 14770310.
- isoleucine [extracellular] + leucine [cytosol] + Na+ [extracellular] -> isoleucine [cytosol] + leucine [extracellular] + Na+ [cytosol]. MAR05821, encoded by V3C99_007156. PMID 14770309, 14770310.
- isoleucine [cytosol] + Na+ [extracellular] + proline [extracellular] -> isoleucine [extracellular] + Na+ [cytosol] + proline [cytosol]. MAR05751, encoded by V3C99_007156. PMID 14770309, 14770310.
- isoleucine [extracellular] + Na+ [extracellular] + proline [cytosol] -> isoleucine [cytosol] + Na+ [cytosol] + proline [extracellular]. MAR05822, encoded by V3C99_007156. PMID 14770309, 14770310.
- isoleucine [cytosol] + Na+ [extracellular] + valine [extracellular] -> isoleucine [extracellular] + Na+ [cytosol] + valine [cytosol]. MAR05781, encoded by V3C99_007156. PMID 14770309, 14770310.
- isoleucine [extracellular] + Na+ [extracellular] + valine [cytosol] -> isoleucine [cytosol] + Na+ [cytosol] + valine [extracellular]. MAR05824, encoded by V3C99_007156. PMID 14770309, 14770310.
- isoleucine [cytosol] + Na+ [extracellular] + threonine [extracellular] -> isoleucine [extracellular] + Na+ [cytosol] + threonine [cytosol]. MAR05796, encoded by V3C99_007156. PMID 14770309, 14770310.
- isoleucine [extracellular] + Na+ [extracellular] + threonine [cytosol] -> isoleucine [cytosol] + Na+ [cytosol] + threonine [extracellular]. MAR05825, encoded by V3C99_007156. PMID 14770309, 14770310.
- isoleucine [cytosol] + lysine [extracellular] -> isoleucine [extracellular] + lysine [cytosol]. MAR05922, encoded by V3C99_007156 and V3C99_011790. PMID 14770309, 14770310.
- isoleucine [extracellular] + lysine [cytosol] + Na+ [extracellular] -> isoleucine [cytosol] + lysine [extracellular] + Na+ [cytosol]. MAR05902, encoded by V3C99_007156. PMID 14770309, 14770310.
- isoleucine [cytosol] + ornithine [extracellular] -> isoleucine [extracellular] + ornithine [cytosol]. MAR05954, encoded by V3C99_007156 and V3C99_011790. PMID 14770309, 14770310.
- isoleucine [extracellular] + Na+ [extracellular] + ornithine [cytosol] -> isoleucine [cytosol] + Na+ [cytosol] + ornithine [extracellular]. MAR05904, encoded by V3C99_007156. PMID 14770309, 14770310.
- isoleucine [cytosol] + H+ [inner mitochondria] -> H+ [mitochondria] + isoleucine [mitochondria]. MAR05107, no gene assigned.
- isoleucine [cytosol] <-> isoleucine [mitochondria]. Transport of Isoleucine, Mitochondrial (EC 1.1.1.42), no gene assigned. PMID 11004451.
- ornithine [extracellular] + tryptophan [cytosol] -> ornithine [cytosol] + tryptophan [extracellular]. MAR05944, encoded by V3C99_007156 and V3C99_011790. PMID 14770309, 14770310.
- methionine [extracellular] + Na+ [extracellular] + ornithine [cytosol] -> methionine [cytosol] + Na+ [cytosol] + ornithine [extracellular]. MAR05849, encoded by V3C99_007156. PMID 14770309, 14770310.
- methionine [cytosol] -> methionine [mitochondria]. MAR05112, no gene assigned. PMID 911815, 12930836, 16288981.
- ornithine [extracellular] + phenylalanine [cytosol] -> ornithine [cytosol] + phenylalanine [extracellular]. MAR05945, encoded by V3C99_007156 and V3C99_011790. PMID 14770309, 14770310.
- Na+ [extracellular] + ornithine [cytosol] + tryptophan [extracellular] -> Na+ [cytosol] + ornithine [extracellular] + tryptophan [cytosol]. MAR05854, encoded by V3C99_007156. PMID 14770309, 14770310.
- ornithine [extracellular] + tyrosine [cytosol] -> ornithine [cytosol] + tyrosine [extracellular]. MAR05946, encoded by V3C99_007156 and V3C99_011790. PMID 14770309, 14770310.
- Na+ [extracellular] + ornithine [cytosol] + phenylalanine [extracellular] -> Na+ [cytosol] + ornithine [extracellular] + phenylalanine [cytosol]. MAR05859, encoded by V3C99_007156. PMID 14770309, 14770310.
- leucine [cytosol] + ornithine [extracellular] -> leucine [extracellular] + ornithine [cytosol]. MAR05948, encoded by V3C99_007156 and V3C99_011790. PMID 14770309, 14770310.
- leucine [extracellular] + lysine [cytosol] + Na+ [extracellular] -> leucine [cytosol] + lysine [extracellular] + Na+ [cytosol]. MAR05872, encoded by V3C99_007156. PMID 14770309, 14770310.
- leucine [cytosol] + H+ [inner mitochondria] -> H+ [mitochondria] + leucine [mitochondria]. MAR05109, no gene assigned.
- leucine [cytosol] <-> leucine [mitochondria]. Transport of L-Leucine, Mitochondrial (EC 1.1.1.28), no gene assigned. PMID 11004451.
- cystine [extracellular] + leucine [cytosol] -> cystine [cytosol] + leucine [extracellular]. Transport of L-Cystine (L-Leucine antiport) by B0, +At Transporter, encoded by V3C99_011790. PMID 10958334, 19184091, 18195088, 11546643.
- leucine [extracellular] + Na+ [extracellular] + ornithine [cytosol] -> leucine [cytosol] + Na+ [cytosol] + ornithine [extracellular]. MAR05874, encoded by V3C99_007156. PMID 14770309, 14770310.
- leucine [cytosol] + 3-Methylhistidine [extracellular] <-> leucine [extracellular] + 3-Methylhistidine [cytosol]. Transport of Methyl-Histidine by System L Transport (Lat1) (EC 3.1.1.4), no gene assigned. PMID 2506342.
- chloride [extracellular] + leucine [extracellular] + 2 Na+ [extracellular] -> chloride [cytosol] + leucine [cytosol] + 2 Na+ [cytosol]. MAR09595, encoded by V3C99_002716.
- leucine [cytosol] + 3-O-methyldopa [extracellular] <-> 3-O-methyldopa [cytosol] + leucine [extracellular]. Transport of 3-O-Methyldopa, no gene assigned. PMID 2095572.
- 3-O-methyldopa [cytosol] -> 3-O-methyldopa [mitochondria]. Transport of 3-Methoxy-Tyrosine into Mitochondrial, no gene assigned.
- Na+ [cytosol] + 3-Methylhistidine [cytosol] <-> Na+ [extracellular] + 3-Methylhistidine [extracellular]. Transport of Methyl-Histidine by System N Transport (EC 3.1.1.4), no gene assigned. PMID 2506342.
- phenylalanine [cytosol] + 3-Methylhistidine [extracellular] <-> phenylalanine [extracellular] + 3-Methylhistidine [cytosol]. Transport of Methyl-Histidine by System L Transport (Lat2) (EC 3.1.1.4), no gene assigned. PMID 2506342.
- Na+ [extracellular] + phenylalanine [extracellular] + serine [cytosol] -> Na+ [cytosol] + phenylalanine [cytosol] + serine [extracellular]. MAR05680, encoded by V3C99_007156. PMID 14770309, 14770310.
- Na+ [extracellular] + phenylalanine [cytosol] + serine [extracellular] -> Na+ [cytosol] + phenylalanine [extracellular] + serine [cytosol]. MAR05637, encoded by V3C99_007156. PMID 14770309, 14770310.
- Na+ [extracellular] + phenylalanine [extracellular] + tryptophan [cytosol] -> Na+ [cytosol] + phenylalanine [cytosol] + tryptophan [extracellular]. MAR05682, encoded by V3C99_007156. PMID 14770309, 14770310.
- Na+ [extracellular] + phenylalanine [cytosol] + tryptophan [extracellular] -> Na+ [cytosol] + phenylalanine [extracellular] + tryptophan [cytosol]. MAR05667, encoded by V3C99_007156. PMID 14770309, 14770310.
- Na+ [extracellular] + phenylalanine [extracellular] + tyrosine [cytosol] -> Na+ [cytosol] + phenylalanine [cytosol] + tyrosine [extracellular]. MAR05683, encoded by V3C99_007156. PMID 14770309, 14770310.
- Na+ [extracellular] + phenylalanine [cytosol] + tyrosine [extracellular] -> Na+ [cytosol] + phenylalanine [extracellular] + tyrosine [cytosol]. MAR05698, encoded by V3C99_007156. PMID 14770309, 14770310.
- Na+ [extracellular] + phenylalanine [extracellular] + proline [cytosol] -> Na+ [cytosol] + phenylalanine [cytosol] + proline [extracellular]. MAR05686, encoded by V3C99_007156. PMID 14770309, 14770310.
- Na+ [extracellular] + phenylalanine [cytosol] + proline [extracellular] -> Na+ [cytosol] + phenylalanine [extracellular] + proline [cytosol]. MAR05743, encoded by V3C99_007156. PMID 14770309, 14770310.
- Na+ [extracellular] + phenylalanine [extracellular] + valine [cytosol] -> Na+ [cytosol] + phenylalanine [cytosol] + valine [extracellular]. MAR05688, encoded by V3C99_007156. PMID 14770309, 14770310.
- Na+ [extracellular] + phenylalanine [cytosol] + valine [extracellular] -> Na+ [cytosol] + phenylalanine [extracellular] + valine [cytosol]. MAR05773, encoded by V3C99_007156. PMID 14770309, 14770310.
- Na+ [extracellular] + phenylalanine [extracellular] + threonine [cytosol] -> Na+ [cytosol] + phenylalanine [cytosol] + threonine [extracellular]. MAR05689, encoded by V3C99_007156. PMID 14770309, 14770310.
- Na+ [extracellular] + phenylalanine [cytosol] + threonine [extracellular] -> Na+ [cytosol] + phenylalanine [extracellular] + threonine [cytosol]. MAR05788, encoded by V3C99_007156. PMID 14770309, 14770310.
- chloride [extracellular] + 2 Na+ [extracellular] + phenylalanine [extracellular] -> chloride [cytosol] + 2 Na+ [cytosol] + phenylalanine [cytosol]. Transport of L-Phenylalanine by Atb0 Transporter, encoded by V3C99_002716. PMID 18195088.
- phenylalanine [cytosol] + H+ [inner mitochondria] -> H+ [mitochondria] + phenylalanine [mitochondria]. MAR05115, no gene assigned.
- phenylalanine [mitochondria] + H+ [inner mitochondria] -> H+ [mitochondria] + phenylalanine [cytosol]. MAR05116, no gene assigned.
- phenylalanine [cytosol] + kynurenine [extracellular] <-> kynurenine [cytosol] + phenylalanine [extracellular]. Transport of L-Kynurenine, encoded by V3C99_007156.
- arginine [cytosol] + H+ [extracellular] + phenylalanine [extracellular] -> arginine [extracellular] + H+ [cytosol] + phenylalanine [cytosol]. Transport of Phenylalanine by Y+Lat1 Or Y+Lat2 with Symport of H, encoded by V3C99_007156. PMID 11546643, 18195088.
- threonine [cytosol] + tryptophan [extracellular] <-> threonine [extracellular] + tryptophan [cytosol]. MAR05530, encoded by V3C99_003397. PMID 14770309, 14770310.
- threonine [extracellular] -> threonine [cytosol]. MAR05091, encoded by V3C99_000117 or V3C99_007156. PMID 12930836, 16288981, 911815, 10049700, 10574970, 11389679, 11557028, 11564694, 12824232, 14574404.
- threonine [cytosol] + tyrosine [extracellular] <-> threonine [extracellular] + tyrosine [cytosol]. MAR05547, encoded by V3C99_004763. PMID 14770309, 14770310.
- Na+ [extracellular] + serine [cytosol] + threonine [extracellular] -> Na+ [cytosol] + serine [extracellular] + threonine [cytosol]. MAR05785, encoded by V3C99_007156 or V3C99_017115. PMID 14770309, 14770310.
- serine [extracellular] -> serine [cytosol]. MAR05079, encoded by V3C99_000117 or V3C99_007156. PMID 12930836, 16288981, 911815, 10049700, 10574970, 11389679, 11557028, 11564694, 12824232, 14574404.
- Na+ [extracellular] + serine [cytosol] + tryptophan [extracellular] -> Na+ [cytosol] + serine [extracellular] + tryptophan [cytosol]. MAR05665, encoded by V3C99_007156. PMID 14770309, 14770310.
- Na+ [extracellular] + serine [extracellular] + tryptophan [cytosol] -> Na+ [cytosol] + serine [cytosol] + tryptophan [extracellular]. MAR05636, encoded by V3C99_007156. PMID 14770309, 14770310.
- Na+ [extracellular] + serine [cytosol] + tyrosine [extracellular] -> Na+ [cytosol] + serine [extracellular] + tyrosine [cytosol]. MAR05695, encoded by V3C99_007156. PMID 14770309, 14770310.
- Na+ [extracellular] + serine [extracellular] + tyrosine [cytosol] -> Na+ [cytosol] + serine [cytosol] + tyrosine [extracellular]. MAR05638, encoded by V3C99_007156. PMID 14770309, 14770310.
- Na+ [extracellular] + proline [extracellular] + serine [cytosol] -> Na+ [cytosol] + proline [cytosol] + serine [extracellular]. MAR05740, encoded by V3C99_007156. PMID 14770309, 14770310.
- Na+ [extracellular] + proline [cytosol] + serine [extracellular] -> Na+ [cytosol] + proline [extracellular] + serine [cytosol]. MAR05641, encoded by V3C99_007156. PMID 14770309, 14770310.
- Na+ [extracellular] + proline [extracellular] + tryptophan [cytosol] -> Na+ [cytosol] + proline [cytosol] + tryptophan [extracellular]. MAR05742, encoded by V3C99_007156. PMID 14770309, 14770310.
- Na+ [extracellular] + proline [cytosol] + tryptophan [extracellular] -> Na+ [cytosol] + proline [extracellular] + tryptophan [cytosol]. MAR05671, encoded by V3C99_007156. PMID 14770309, 14770310.
- Na+ [extracellular] + proline [extracellular] + tyrosine [cytosol] -> Na+ [cytosol] + proline [cytosol] + tyrosine [extracellular]. MAR05744, encoded by V3C99_007156. PMID 14770309, 14770310.
- Na+ [extracellular] + proline [cytosol] + tyrosine [extracellular] -> Na+ [cytosol] + proline [extracellular] + tyrosine [cytosol]. MAR05701, encoded by V3C99_007156. PMID 14770309, 14770310.
- Na+ [extracellular] + proline [extracellular] + valine [cytosol] -> Na+ [cytosol] + proline [cytosol] + valine [extracellular]. MAR05748, encoded by V3C99_007156. PMID 14770309, 14770310.
- Na+ [extracellular] + proline [cytosol] + valine [extracellular] -> Na+ [cytosol] + proline [extracellular] + valine [cytosol]. MAR05777, encoded by V3C99_007156. PMID 14770309, 14770310.
- Na+ [extracellular] + proline [extracellular] + threonine [cytosol] -> Na+ [cytosol] + proline [cytosol] + threonine [extracellular]. MAR05749, encoded by V3C99_007156. PMID 14770309, 14770310.
- Na+ [extracellular] + proline [cytosol] + threonine [extracellular] -> Na+ [cytosol] + proline [extracellular] + threonine [cytosol]. MAR05792, encoded by V3C99_007156. PMID 14770309, 14770310.
- lysine [cytosol] + Na+ [extracellular] + proline [extracellular] -> lysine [extracellular] + Na+ [cytosol] + proline [cytosol]. MAR05877, encoded by V3C99_007156. PMID 14770309, 14770310.
- lysine [extracellular] + proline [cytosol] -> lysine [cytosol] + proline [extracellular]. MAR05917, encoded by V3C99_007156 and V3C99_011790. PMID 14770309, 14770310.
- lysine [cytosol] + Na+ [extracellular] + valine [extracellular] -> lysine [extracellular] + Na+ [cytosol] + valine [cytosol]. MAR05887, encoded by V3C99_007156. PMID 14770309, 14770310.
- lysine [extracellular] + valine [cytosol] -> lysine [cytosol] + valine [extracellular]. MAR05919, encoded by V3C99_007156 and V3C99_011790. PMID 14770309, 14770310.
- lysine [cytosol] + Na+ [extracellular] + threonine [extracellular] -> lysine [extracellular] + Na+ [cytosol] + threonine [cytosol]. MAR05892, encoded by V3C99_007156. PMID 14770309, 14770310.
- lysine [extracellular] + threonine [cytosol] -> lysine [cytosol] + threonine [extracellular]. MAR05920, encoded by V3C99_007156 and V3C99_011790. PMID 14770309, 14770310.
- lysine [cytosol] + ornithine [mitochondria] + H+ [inner mitochondria] -> H+ [mitochondria] + lysine [mitochondria] + ornithine [cytosol]. MAR06302, encoded by V3C99_002294. PMID 14598172.
- lysine [mitochondria] + ornithine [cytosol] + H+ [inner mitochondria] -> H+ [mitochondria] + lysine [cytosol] + ornithine [mitochondria]. MAR06301, encoded by V3C99_002294. PMID 14598172.
- lysine [cytosol] -> lysine [peroxisome]. MAR08016, no gene assigned.
- lysine [cytosol] <-> lysine [nucleus]. MAR08918, no gene assigned.
- H+ [cytosol] + ornithine [mitochondria] -> H+ [mitochondria] + ornithine [cytosol]. MAR05105, encoded by V3C99_002294. PMID 14598172, 8132483.
- Na+ [extracellular] + ornithine [cytosol] + tyrosine [extracellular] -> Na+ [cytosol] + ornithine [extracellular] + tyrosine [cytosol]. MAR05864, encoded by V3C99_007156. PMID 14770309, 14770310.
- ornithine [extracellular] + proline [cytosol] -> ornithine [cytosol] + proline [extracellular]. MAR05949, encoded by V3C99_007156 and V3C99_011790. PMID 14770309, 14770310.
- Na+ [extracellular] + ornithine [cytosol] + proline [extracellular] -> Na+ [cytosol] + ornithine [extracellular] + proline [cytosol]. MAR05879, encoded by V3C99_007156. PMID 14770309, 14770310.
- ornithine [extracellular] + valine [cytosol] -> ornithine [cytosol] + valine [extracellular]. MAR05951, encoded by V3C99_007156 and V3C99_011790. PMID 14770309, 14770310.
- Na+ [extracellular] + ornithine [cytosol] + valine [extracellular] -> Na+ [cytosol] + ornithine [extracellular] + valine [cytosol]. MAR05889, encoded by V3C99_007156. PMID 14770309, 14770310.
- ornithine [extracellular] + threonine [cytosol] -> ornithine [cytosol] + threonine [extracellular]. MAR05952, encoded by V3C99_007156 and V3C99_011790. PMID 14770309, 14770310.
- Na+ [extracellular] + ornithine [cytosol] + threonine [extracellular] -> Na+ [cytosol] + ornithine [extracellular] + threonine [cytosol]. MAR05894, encoded by V3C99_007156. PMID 14770309, 14770310.
- Na+ [extracellular] + serine [extracellular] + threonine [cytosol] -> Na+ [cytosol] + serine [cytosol] + threonine [extracellular]. MAR05644, encoded by V3C99_007156 or V3C99_017115. PMID 14770309, 14770310.
- Na+ [extracellular] + serine [cytosol] + valine [extracellular] -> Na+ [cytosol] + serine [extracellular] + valine [cytosol]. MAR05770, encoded by V3C99_007156. PMID 14770309, 14770310.
- Na+ [extracellular] + serine [extracellular] + valine [cytosol] -> Na+ [cytosol] + serine [cytosol] + valine [extracellular]. MAR05643, encoded by V3C99_007156. PMID 14770309, 14770310.
- cystine [extracellular] + serine [cytosol] -> cystine [cytosol] + serine [extracellular]. MAR08687, encoded by V3C99_007156 and V3C99_011790.
- H+ [extracellular] + serine [extracellular] -> H+ [cytosol] + serine [cytosol]. MAR06374, encoded by V3C99_000117. PMID 12748860.
- serine [cytosol] <-> serine [peroxisome]. MAR04468, no gene assigned.
- chloride [extracellular] + 2 Na+ [extracellular] + serine [extracellular] -> chloride [cytosol] + 2 Na+ [cytosol] + serine [cytosol]. MAR09600, encoded by V3C99_002716.
- valine [cytosol] <-> valine [extracellular]. MAR05089, encoded by V3C99_000117 or V3C99_007156. PMID 12930836, 16288981, 911815, 10049700, 10574970, 11389679, 11557028, 11564694, 12824232, 14574404.
- tryptophan [cytosol] + valine [extracellular] <-> tryptophan [extracellular] + valine [cytosol]. MAR05529, encoded by V3C99_003397. PMID 14770309, 14770310.
- tryptophan [cytosol] <-> tryptophan [extracellular]. MAR05080, encoded by V3C99_000117 or V3C99_007156. PMID 12930836, 16288981, 911815, 10049700, 10574970, 11389679, 11557028, 11564694, 12824232, 14574404.
- Na+ [extracellular] + tryptophan [extracellular] + tyrosine [cytosol] -> Na+ [cytosol] + tryptophan [cytosol] + tyrosine [extracellular]. MAR05668, encoded by V3C99_007156. PMID 14770309, 14770310.
- Na+ [extracellular] + tryptophan [cytosol] + tyrosine [extracellular] -> Na+ [cytosol] + tryptophan [extracellular] + tyrosine [cytosol]. MAR05697, encoded by V3C99_007156. PMID 14770309, 14770310.
- Na+ [extracellular] + tryptophan [extracellular] + valine [cytosol] -> Na+ [cytosol] + tryptophan [cytosol] + valine [extracellular]. MAR05673, encoded by V3C99_007156. PMID 14770309, 14770310.
- Na+ [extracellular] + tryptophan [cytosol] + valine [extracellular] -> Na+ [cytosol] + tryptophan [extracellular] + valine [cytosol]. MAR05772, encoded by V3C99_007156. PMID 14770309, 14770310.
- Na+ [extracellular] + threonine [cytosol] + tryptophan [extracellular] -> Na+ [cytosol] + threonine [extracellular] + tryptophan [cytosol]. MAR05674, encoded by V3C99_007156. PMID 14770309, 14770310.
- Na+ [extracellular] + threonine [extracellular] + tryptophan [cytosol] -> Na+ [cytosol] + threonine [cytosol] + tryptophan [extracellular]. MAR05787, encoded by V3C99_007156. PMID 14770309, 14770310.
- Na+ [extracellular] + threonine [cytosol] + tyrosine [extracellular] -> Na+ [cytosol] + threonine [extracellular] + tyrosine [cytosol]. MAR05704, encoded by V3C99_007156. PMID 14770309, 14770310.
- Na+ [extracellular] + threonine [extracellular] + tyrosine [cytosol] -> Na+ [cytosol] + threonine [cytosol] + tyrosine [extracellular]. MAR05789, encoded by V3C99_007156. PMID 14770309, 14770310.
- Na+ [extracellular] + threonine [cytosol] + valine [extracellular] -> Na+ [cytosol] + threonine [extracellular] + valine [cytosol]. MAR05779, encoded by V3C99_007156. PMID 14770309, 14770310.
- Na+ [extracellular] + threonine [extracellular] + valine [cytosol] -> Na+ [cytosol] + threonine [cytosol] + valine [extracellular]. MAR05794, encoded by V3C99_007156. PMID 14770309, 14770310.
- threonine [cytosol] -> threonine [mitochondria]. MAR05117, no gene assigned. PMID 911815, 12930836, 16288981.
- Na+ [extracellular] + tyrosine [cytosol] + valine [extracellular] -> Na+ [cytosol] + tyrosine [extracellular] + valine [cytosol]. MAR05774, encoded by V3C99_007156. PMID 14770309, 14770310.
- tyrosine [cytosol] <-> tyrosine [extracellular]. MAR05074, encoded by V3C99_000117 or V3C99_007156. PMID 12930836, 16288981, 911815, 10049700, 10574970, 11389679, 11557028, 11564694, 12824232, 14574404.
- Na+ [extracellular] + tyrosine [extracellular] + valine [cytosol] -> Na+ [cytosol] + tyrosine [cytosol] + valine [extracellular]. MAR05703, encoded by V3C99_007156. PMID 14770309, 14770310.
- tyrosine [cytosol] + H+ [inner mitochondria] -> H+ [mitochondria] + tyrosine [mitochondria]. MAR05099, no gene assigned. PMID 12930836, 16288981, 911815, 10049700, 10574970, 11389679, 11557028, 11564694, 12824232, 14574404.
- tyrosine [cytosol] -> tyrosine [mitochondria]. Vesicular Transport, no gene assigned. PMID 10049700, 10574970, 11389679, 11557028, 11564694, 12824232, 12930836, 14574404, 16288981, 911815.
- chloride [extracellular] + 2 Na+ [extracellular] + valine [extracellular] -> chloride [cytosol] + 2 Na+ [cytosol] + valine [cytosol]. MAR09598, encoded by V3C99_002716.
- valine [cytosol] + H+ [inner mitochondria] -> H+ [mitochondria] + valine [mitochondria]. MAR05118, no gene assigned.
- valine [cytosol] <-> valine [mitochondria]. Valine Reversible Mitochondrial Transport, no gene assigned. PMID 11004451.
- chloride [extracellular] + 2 Na+ [extracellular] + tyrosine [extracellular] -> chloride [cytosol] + 2 Na+ [cytosol] + tyrosine [cytosol]. Transport of L-Tyrosine by Atb0 Transporter, encoded by V3C99_002716. PMID 18195088.
- chloride [extracellular] + 2 Na+ [extracellular] + threonine [extracellular] -> chloride [cytosol] + 2 Na+ [cytosol] + threonine [cytosol]. Transport of L-Threonine by Atb0 Transporter, encoded by V3C99_002716. PMID 18195088.
- chloride [extracellular] + 2 Na+ [extracellular] + tryptophan [extracellular] -> chloride [cytosol] + 2 Na+ [cytosol] + tryptophan [cytosol]. Transport of L-Tryptophan by Atb0 Transporter, encoded by V3C99_002716. PMID 18195088.
- glutamate [mitochondria] + proline [cytosol] -> glutamate [cytosol] + proline [mitochondria]. MAR04963, no gene assigned. PMID 11004451, 8898903.
- ATP [cytosol] + glutamate [cytosol] + H2O [cytosol] -> ADP [cytosol] + glutamate [extracellular] + H+ [cytosol] + Pi [cytosol]. MAR05332, encoded by V3C99_001342.
- glutamate [extracellular] + H+ [extracellular] + K+ [cytosol] + 3 Na+ [extracellular] -> glutamate [cytosol] + H+ [cytosol] + K+ [extracellular] + 3 Na+ [cytosol]. MAR04932, encoded by V3C99_011106 or V3C99_017115. PMID 14530974.
- aspartate [mitochondria] + glutamate [cytosol] + H+ [inner mitochondria] -> aspartate [cytosol] + glutamate [mitochondria] + H+ [mitochondria]. MAR03825, encoded by V3C99_011053. PMID 14598172, 18406340.
- aspartate [cytosol] -> aspartate [extracellular]. MAR09737, no gene assigned.
- aspartate [extracellular] + Na+ [extracellular] -> aspartate [cytosol] + Na+ [cytosol]. MAR05328, encoded by V3C99_009636 or V3C99_011106 or V3C99_017115. PMID 10823827.
- 3-sulfinoalanine [cytosol] + aspartate [mitochondria] <-> 3-sulfinoalanine [mitochondria] + aspartate [cytosol]. MAR03863, encoded by V3C99_011053.
- 3-sulfinoalanine [mitochondria] + glutamate [cytosol] + H+ [inner mitochondria] -> 3-sulfinoalanine [cytosol] + glutamate [mitochondria] + H+ [mitochondria]. MAR03864, encoded by V3C99_011053.
- aspartate [extracellular] + H+ [extracellular] + K+ [cytosol] + 3 Na+ [extracellular] -> aspartate [cytosol] + H+ [cytosol] + K+ [extracellular] + 3 Na+ [cytosol]. MAR05447, encoded by V3C99_011106 or V3C99_017115. PMID 14530974.
- aspartate [extracellular] + Na+ [extracellular] + proline [cytosol] -> aspartate [cytosol] + Na+ [cytosol] + proline [extracellular]. Aspartate Intake by System Asct-1 Transporter, encoded by V3C99_017115. PMID 14502423, 11824937. ISBN:9780121533502 chapter 10, pages 389-391
- H+ [extracellular] + proline [extracellular] -> H+ [cytosol] + proline [cytosol]. MAR06373, encoded by V3C99_000117. PMID 12748860.
- proline [cytosol] + H+ [inner mitochondria] -> H+ [mitochondria] + proline [mitochondria]. MAR05125, no gene assigned. PMID 11004451.
- proline [mitochondria] + H+ [inner mitochondria] -> H+ [mitochondria] + proline [cytosol]. MAR05126, no gene assigned.
- H+ [lysosome] + proline [lysosome] <-> H+ [cytosol] + proline [cytosol]. Transport of L-Proline   via Proton Symport, Reversible, Lysosomal (EC 1.14.11.2), encoded by V3C99_000117. PMID 11390972, 11959859.
- proline [cytosol] -> proline [mitochondria]. Transport of L-Proline, Mitochondrial (EC 1.5.99.8), no gene assigned.
- glutamate [extracellular] + Na+ [extracellular] + proline [cytosol] -> glutamate [cytosol] + Na+ [cytosol] + proline [extracellular]. Glutamate Intake by System Asct-1 Transporter, encoded by V3C99_017115. PMID 14502423, 11824937. ISBN:9780121533502 chapter 10, pages 389-391
- glutamate [cytosol] + H+ [cytosol] -> glutamate [mitochondria] + H+ [mitochondria]. MAR05122, encoded by V3C99_017147. PMID 14598172, 8132483.
- glutamate [cytosol] <-> glutamate [endoplasmic reticulum]. MAR08888, no gene assigned.
- glutamate [cytosol] + orotate [extracellular] <-> glutamate [extracellular] + orotate [cytosol]. Orotate-Glutamate Antiport (EC 3.1.1.31), encoded by V3C99_016859.
- glutamate [extracellular] + Na+ [extracellular] -> glutamate [cytosol] + Na+ [cytosol]. MAR05330, encoded by V3C99_009636 or V3C99_011106 or V3C99_017115. PMID 10823827.
- orotate [cytosol] <-> orotate [extracellular]. MAR04875, no gene assigned. PMID 7419607.
- H+ [extracellular] + orotate [extracellular] -> H+ [cytosol] + orotate [cytosol]. Orotate Transporter, no gene assigned. PMID 21749716.
- 2 Na+ [extracellular] + proline [extracellular] -> 2 Na+ [cytosol] + proline [cytosol]. MAR08938, encoded by V3C99_003405 or V3C99_003418 or V3C99_009061.
- chloride [extracellular] + Na+ [extracellular] + proline [extracellular] -> chloride [cytosol] + Na+ [cytosol] + proline [cytosol]. MAR09617, encoded by V3C99_003405 or V3C99_003418 or V3C99_009061.
- H+ [cytosol] + lysine [mitochondria] -> H+ [mitochondria] + lysine [cytosol]. MAR06321, encoded by V3C99_002294. PMID 14598172, 8132483.
- lysine [extracellular] + Na+ [extracellular] -> lysine [cytosol] + Na+ [cytosol]. MAR08917, encoded by V3C99_005356.
- chloride [extracellular] + lysine [extracellular] + 2 Na+ [extracellular] -> chloride [cytosol] + lysine [cytosol] + 2 Na+ [cytosol]. MAR09596, encoded by V3C99_002716.
- chloride [extracellular] + isoleucine [extracellular] + 2 Na+ [extracellular] -> chloride [cytosol] + isoleucine [cytosol] + 2 Na+ [cytosol]. MAR09594, encoded by V3C99_002716.
- chloride [extracellular] + methionine [extracellular] + 2 Na+ [extracellular] -> chloride [cytosol] + methionine [cytosol] + 2 Na+ [cytosol]. MAR09597, encoded by V3C99_002716.
- arginine [cytosol] + H+ [extracellular] + methionine [extracellular] -> arginine [extracellular] + H+ [cytosol] + methionine [cytosol]. Transport of Methionine by Y+Lat1 Or Y+Lat2 with Symporter of H, encoded by V3C99_007156. PMID 11546643, 18195088.
- histidine [cytosol] + H+ [inner mitochondria] -> H+ [mitochondria] + histidine [mitochondria]. MAR06325, encoded by V3C99_002294.
- histidine [mitochondria] + H+ [inner mitochondria] -> H+ [mitochondria] + histidine [cytosol]. MAR06326, encoded by V3C99_002294. PMID 14598172, 8132483.
- cysteine [extracellular] + Na+ [extracellular] -> cysteine [cytosol] + Na+ [cytosol]. MAR06377, encoded by V3C99_017115. PMID 12845534, 10823827, 11452978, 15632147.
- chloride [extracellular] + cysteine [extracellular] + 2 Na+ [extracellular] -> chloride [cytosol] + cysteine [cytosol] + 2 Na+ [cytosol]. MAR09599, encoded by V3C99_002716.
- glycine [extracellular] + H+ [extracellular] -> glycine [cytosol] + H+ [cytosol]. MAR06371, encoded by V3C99_000117. PMID 12748860.
- chloride [extracellular] + glycine [extracellular] + Na+ [extracellular] -> chloride [cytosol] + glycine [cytosol] + Na+ [cytosol]. MAR09616, encoded by V3C99_002716.
- chloride [extracellular] + glutamine [extracellular] + 2 Na+ [extracellular] -> chloride [cytosol] + glutamine [cytosol] + 2 Na+ [cytosol]. Transport of L-Glutamine by Atb0 Transporter, encoded by V3C99_002716. PMID 18195088.
- asparagine [cytosol] -> asparagine [mitochondria]. MAR05096, no gene assigned. PMID 11452978.
- putrescine [extracellular] <-> putrescine [cytosol]. Diffusion of Putriscine into the Endothelial Cells, no gene assigned. PMID 9505881, 11564949.
- putrescine [cytosol] <-> putrescine [mitochondria]. MAR04959, no gene assigned. PMID 1526979.
- alanine [extracellular] + Na+ [extracellular] + trans-4-hydroxy-L-proline [cytosol] -> alanine [cytosol] + Na+ [cytosol] + trans-4-hydroxy-L-proline [extracellular]. Transport of Hydroxy-Proline, encoded by V3C99_017115. PMID 14502423, 17475673.
- trans-4-hydroxy-L-proline [extracellular] <-> trans-4-hydroxy-L-proline [mitochondria]. Transport of Trans-4-Hydroxy-L-Proline, no gene assigned.
- beta-alanine [extracellular] + chloride [extracellular] + 2 Na+ [extracellular] -> beta-alanine [cytosol] + chloride [cytosol] + 2 Na+ [cytosol]. MAR09601, encoded by V3C99_002716.
- ATP [cytosol] + 3 beta-alanine [cytosol] + H2O [cytosol] -> ADP [cytosol] + 3 beta-alanine [extracellular] + H+ [cytosol] + Pi [cytosol]. MAR07736, encoded by V3C99_000700.
- beta-alanine [extracellular] -> beta-alanine [cytosol]. MAR04952, no gene assigned. PMID 10721894, 11787643, 12269802, 12504794, 16955229, 17401668, 18599538, 3132542, 487087, 551321, 6418146, 7731061, 8010975, 8382624, 8654117, 8899554, 911815, 917262.
- beta-alanine [cytosol] <-> beta-alanine [mitochondria]. MAR04953, no gene assigned. PMID 10721894, 11787643, 12269802, 12504794, 16955229, 17401668, 18599538, 3132542, 487087, 551321, 6418146, 7731061, 8010975, 8382624, 8654117, 8899554, 911815, 917262.
- ATP [cytosol] + beta-alanine [cytosol] + H2O [cytosol] -> ADP [cytosol] + beta-alanine [extracellular] + H+ [cytosol] + Pi [cytosol]. B-Alanine Secretion via Secretory Vesicle (ATP Driven) (EC 2.3.1.65), encoded by V3C99_000700. PMID 12750892, 15383652.
- beta-alanine [extracellular] + H+ [extracellular] -> beta-alanine [cytosol] + H+ [cytosol]. Transport of Beta Alanine by Pat1 in Renal And Intestinal Cells, encoded by V3C99_000117. PMID 17123464, 18400692, 11390972, 15345686, 18195088.
- 4-aminobutyrate [extracellular] + chloride [extracellular] + 2 Na+ [extracellular] -> 4-aminobutyrate [cytosol] + chloride [cytosol] + 2 Na+ [cytosol]. MAR09613, encoded by V3C99_007281.
- 3 4-aminobutyrate [cytosol] + ATP [cytosol] + H2O [cytosol] -> 3 4-aminobutyrate [extracellular] + ADP [cytosol] + H+ [cytosol] + Pi [cytosol]. MAR07738, encoded by V3C99_000700.
- 4-aminobutyrate [extracellular] + 2 Na+ [extracellular] -> 4-aminobutyrate [cytosol] + 2 Na+ [cytosol]. MAR04691, encoded by V3C99_007281.
- 4-aminobutyrate [cytosol] <-> 4-aminobutyrate [mitochondria]. MAR04692, no gene assigned.
- 4-aminobutyrate [cytosol] + H+ [cytosol] <-> 4-aminobutyrate [lysosome] + H+ [lysosome]. MAR08355, encoded by V3C99_000117.
- 4-aminobutyrate [cytosol] + ATP [cytosol] + H2O [cytosol] -> 4-aminobutyrate [extracellular] + ADP [cytosol] + H+ [cytosol] + Pi [cytosol]. GABA Secretion via Secretory Vesicle (ATP Driven), encoded by V3C99_000700. PMID 12750892, 15383652.
- 4-aminobutyrate [extracellular] + H+ [extracellular] -> 4-aminobutyrate [cytosol] + H+ [cytosol]. MAR08354, encoded by V3C99_000117.
- 4-aminobutyrate [cytosol] -> 4-aminobutyrate [nucleus]. Transport of GABA, no gene assigned.
- chloride [extracellular] + choline [extracellular] + Na+ [extracellular] -> chloride [cytosol] + choline [cytosol] + Na+ [cytosol]. MAR09620, encoded by V3C99_008513.
- choline [cytosol] <-> choline [extracellular]. MAR04954, encoded by V3C99_005356 or V3C99_019111. PMID 16636297, 18632827, 8707261.
- choline [extracellular] + Na+ [extracellular] -> choline [cytosol] + Na+ [cytosol]. MAR07734, encoded by V3C99_008513.
- choline [cytosol] <-> choline [mitochondria]. MAR08657, no gene assigned.
- choline [cytosol] <-> choline [nucleus]. MAR08361, no gene assigned.
- choline [cytosol] <-> choline [Golgi apparatus]. MAR08524, no gene assigned.
- choline [cytosol] <-> choline [endoplasmic reticulum]. MAR08526, no gene assigned.
- 2 chloride [extracellular] + H2O [cytosol] -> 2 chloride [cytosol] + H2O [extracellular]. Chloride Transport via Hydroxide Antiport (2:1) (EC 2.7.3.2), encoded by V3C99_009264 or V3C99_010285. PMID 12759755.
- chloride [extracellular] + 2 Na+ [extracellular] + guanidinoacetate [extracellular] -> chloride [cytosol] + guanidinoacetate [cytosol] + 2 Na+ [cytosol]. Transport of Guanidinoacetic Acid, no gene assigned.
- guanidinoacetate [extracellular] <-> guanidinoacetate [cytosol]. Transport of Guanidinoacetic Acid, no gene assigned.
- chloride [extracellular] + L-carnitine [extracellular] + 2 Na+ [extracellular] -> chloride [cytosol] + L-carnitine [cytosol] + 2 Na+ [cytosol]. Carnitine Transport by Atb0, encoded by V3C99_002716.
- L-carnitine [cytosol] <-> L-carnitine [extracellular]. MAR08676, encoded by V3C99_005356.
- L-carnitine [extracellular] + Na+ [extracellular] -> L-carnitine [cytosol] + Na+ [cytosol]. MAR08677, encoded by V3C99_000776 or V3C99_005356 or V3C99_010480 or V3C99_011036.
- butyryl-CoA [mitochondria] + L-carnitine [cytosol] <-> butyryl-CoA [cytosol] + L-carnitine [mitochondria]. MAR00158, encoded by V3C99_000993 or V3C99_002824 or V3C99_004091 or V3C99_004597 or V3C99_005399 or V3C99_007516 or V3C99_007688 or V3C99_011552 or V3C99_011553 or V3C99_012647 or V3C99_013341 or V3C99_013935 or V3C99_018559. PMID 14598172, 6361812, 8132483.
- butyryl-CoA [cytosol] -> butyryl-CoA [mitochondria]. MAR00157, no gene assigned.
- L-carnitine [mitochondria] + palmitolate [cytosol] <-> L-carnitine [cytosol] + palmitolate [mitochondria]. Transport of Hexadecenoate (N-C16:1) via Carnitine Antiport, Mitochondrial (EC 2.7.1.91), no gene assigned. PMID 22041191.
- L-carnitine [cytosol] -> L-carnitine [mitochondria]. MAR02590, encoded by V3C99_009636. PMID 10460205, 1296165, 16288981, 17466261, 2199597, 6219439, 6361812, 8353366.
- L-carnitine [cytosol] <-> L-carnitine [peroxisome]. MAR03026, encoded by V3C99_005356. PMID 10460205, 1296165, 16288981, 17466261, 2199597, 6219439, 6361812, 8353366.
- L-carnitine [cytosol] + L-palmitoylcarnitine [peroxisome] <-> L-carnitine [peroxisome] + L-palmitoylcarnitine [cytosol]. Facilitated Diffusion, no gene assigned. PMID 14598172, 1735445, 18406340, 1988962, 2351134, 2355017, 6361812, 7892212, 8132483.
- butyryl-CoA + L-carnitine <-> CoA + O-butanoylcarnitine in the peroxisome. Esterification of Butyrylcoa to Butyrylcarnitine for Transport, encoded by V3C99_013759. PMID 11356164, 15492013.
- O-butanoylcarnitine [peroxisome] <-> O-butanoylcarnitine [cytosol]. Transport of Bytyrylcarnitine from Peroxisomes, encoded by V3C99_009636. PMID 11257506.
- O-butanoylcarnitine [cytosol] <-> O-butanoylcarnitine [mitochondria]. Transport of Bytyrylcarnitine into Mitochondrial Matrix, encoded by V3C99_009636. PMID 11257506.
- O-butanoylcarnitine [extracellular] <-> O-butanoylcarnitine [cytosol]. Transport of Butyryl Carnitine (EC 1.1.1.62), no gene assigned. PMID 19720082.
- hexanoyl-CoA + L-carnitine <-> CoA + Hexanoyl Carnitine in the peroxisome. Esterification of Of Hexanoylcoa for Transport into Cytosol, encoded by V3C99_013759. PMID 15492013.
- Hexanoyl Carnitine [peroxisome] <-> Hexanoyl Carnitine [cytosol]. Transport of Hexanoylcarnitine into Cytosol, encoded by V3C99_009636. PMID 11257506.
- Hexanoyl Carnitine [extracellular] <-> Hexanoyl Carnitine [cytosol]. Transport of Hexanoyl Carnitine, no gene assigned. PMID 19720082.
- L-palmitoylcarnitine [cytosol] + Na+ [cytosol] -> Na+ [extracellular] + L-palmitoylcarnitine [extracellular]. Transport of L-Palmitoylcarnitine, encoded by V3C99_005356.